Organism: Macaca fascicularis. Proteins placed by automatic annotation (unreviewed entries).

Member: dihydropyrimidine dehydrogenase (NADP(+)) (EC 1.3.1.2). Genes: ENSMFAG00000033409.2 (A0A2K5V8H3)
  5,6-dihydrouracil + NADP(+) = uracil + NADPH + H(+) [RHEA:18093]
  5,6-dihydrothymine + NADP(+) = thymine + NADPH + H(+) [RHEA:58284]
Member: dihydropyrimidine dehydrogenase (NADP(+)) (EC 1.3.1.2). Genes: ENSMFAG00000033409.2 (A0A2K5V8G2)
  5,6-dihydrothymine + NADP(+) = thymine + NADPH + H(+) [RHEA:58284]
  5,6-dihydrouracil + NADP(+) = uracil + NADPH + H(+) [RHEA:18093]
Other members. Genes: Q2PFS1, ENSMFAG00000033409.2 (A0A2K5V8K4)

Pathway: beta-alanine biosynthesis (amino-acid biosynthesis) in Macaca fascicularis.
